(S)-allantoin degradation in Streptomyces chattanoogensis

Class: Nitrogen metabolism. Proteins placed by automatic annotation (unreviewed entries).

Sub-pathway: (S)-ureidoglycolate from allantoate (aminidohydrolase route)
Step 1 of 1: allantoicase (EC 3.5.3.4). Genes: alc (ADL29_38135, A0A0N0GV42), alc (ADL29_14345, A0A0N0H0U9)
  allantoate + H2O = (S)-ureidoglycolate + urea [RHEA:11016]
